# Proteasome - Thermoplasma acidophilum
KEGG pathway tac03050
Organism: Thermoplasma acidophilum (Prokaryotes > Archaea > Thermoplasmatota > Thermoplasma)
Derived from the reference map by orthology, which does not show that the pathway is active here.
Class: Genetic Information Processing > Folding, sorting and degradation

[Genes]
* Ta1288: proteasome alpha subunit [K03432; EC 3.4.25.1]
* Ta0612: proteasome, beta chain [K03433; EC 3.4.25.1]
